CTP biosynthesis via de novo pathway in Roseinatronobacter monicus

Class: Pyrimidine metabolism. Proteins placed by automatic annotation (unreviewed entries).

Sub-pathway: UDP from UMP (UMPK route)
Step 1 of 1: UMP kinase (EC 2.7.4.22). Genes: pyrH (BD293_1098, A0A543KBN6)
  UMP + ATP = UDP + ADP [RHEA:24400]

Sub-pathway: CTP from UDP
Step 2 of 2: CTP synthase (glutamine hydrolyzing) (EC 6.3.4.2). Genes: pyrG (BD293_0784, A0A543KAU0)
  UTP + L-glutamine + ATP + H2O = CTP + L-glutamate + ADP + phosphate + 2 H(+) [RHEA:26426]
  UTP + NH4(+) + ATP = CTP + ADP + phosphate + 2 H(+) [RHEA:16597]
  L-glutamine + H2O = L-glutamate + NH4(+) [RHEA:15889]
